Organism: Capsicum annuum
Source: MapMan bin assignment (PLAZA 5.0)

Genes assigned to this bin (1):
- CAN.G645.5

MapMan bin: Cellular respiration > oxidative phosphorylation > cytochrome c oxidase complex > accessory assembly components > component COX15
Identifier: 2.4.5.2.3
Parent bin: Cellular respiration > oxidative phosphorylation > cytochrome c oxidase complex > accessory assembly components
